Organism: Vreelandella andesensis. Proteins placed by automatic annotation (unreviewed entries).

Sub-pathway: 7,8-dihydroneopterin triphosphate from GTP
Step 1 of 1: GTP cyclohydrolase I (EC 3.5.4.16). Genes: folE (ELY33_15845, A0A3S0XY70), folE2 (ELY33_12685, A0A433KJ13)
  GTP + H2O = 7,8-dihydroneopterin 3'-triphosphate + formate + H(+) [RHEA:17473]

Pathway: 7,8-dihydroneopterin triphosphate biosynthesis (cofactor biosynthesis) in Vreelandella andesensis.
